# DNA replication - Saccharolobus solfataricus P2
KEGG pathway sso03030
Organism: Saccharolobus solfataricus P2 (Prokaryotes > Archaea > Thermoproteota > Saccharolobus)
Genes are placed on KEGG's reference pathway by orthology. The organism may not use every step.
Class: Genetic Information Processing > Replication and repair

Genes
- dnaG (SSO0079): Bacterial-like DNA primase (dnaG) [K02316; EC 2.7.7.101]
- rnhB (SSO2384): Ribonuclease HII (rnhB) [K03470; EC 3.1.26.4]
- dpo3 (SSO0081): DNA polymerase III (DNA polymerase B3) (pfu polymerase). (dpo3) [K02319; EC 2.7.7.7]
- dpo1 (SSO0552): DNA polymerase I (DNA polymerase B1) (dpo1) [K02319; EC 2.7.7.7]
- dpo2 (SSO1459): DNA polymerase II (DNA polymerase B2) carboxy-end (dpo2) [K02319; EC 2.7.7.7]
- SSO0774: Minichromosome maintenance protein MCM [K10726; EC 5.6.2.3]
- SSO1048: DNA primase, putative [K02683; EC 2.7.7.102]
- SSO0557: Conserved hypothetical protein [K18882]
- pcnA-like (SSO0397): Proliferating cell nuclear antigen putative homolog (PCNA-like) (pcnA-like) [K04802]
- pcnA-1 (SSO0405): Proliferating cell nuclear antigen homolog (PCNA) (pcnA-1) [K04802]
- pcnA-2 (SSO1047): Proliferating cell nuclear antigen homolog (PCNA) (pcnA-2) [K04802]
- rfc (SSO0768): Activator 1, replication factor C, small subunit (rfc) [K04801]
- rfcL (SSO0769): Activator 1, replication factor C (RFC) large subunit (rfcL) [K04800]
- rad2 (SSO0179): DNA repair endo/exonuclease FEN-1 (RAD2) (rad2) [K04799; EC 3.1.-.-]
- lig (SSO0189): DNA ligase (polydeoxyribonucleotide synthase (ATP)) (lig) [K10747; EC 6.5.1.1, 6.5.1.6, 6.5.1.7]
